A KEGG organism pathway
Organism: Pectobacterium actinidiae (Prokaryotes > Bacteria > Enterobacteria > Pectobacterium)
Genes are placed on KEGG's reference pathway by orthology. The organism may not use every step.

[Reactions]
  di-trans,poly-cis-Undecaprenyl diphosphate => di-trans,poly-cis-Undecaprenyl phosphate. di-trans,poly-cis-Undecaprenyl diphosphate + H2O <=> di-trans,poly-cis-Undecaprenyl phosphate + Orthophosphate (R05627, EC 3.6.1.27). Catalysed by undecaprenyl-diphosphatase: bacA (M9782_19450).
  D-Alanine + (DAG)1 (Glc)2 (GlcNAc)1 (Gro)2 (*)1 (P)2 => (Ala)1 (DAG)1 (Glc)2 (GlcNAc)1 (Gro)2 (*)1 (P)2. ATP + D-Alanine + G13185 <=> AMP + Diphosphate + G13186 (R12812, EC 6.1.1.13). Catalysed by D-alanine--poly(phosphoribitol) ligase subunit 1: M9782_17000; membrane protein involved in D-alanine export: M9782_17005; D-alanine transfer protein: M9782_17010; D-alanine--poly(phosphoribitol) ligase subunit 2: M9782_16995.
  D-Alanine + (DAG)1 (Gal)2 (Glc)1 (Gro)2 (*)1 (P)2 => (Ala)1 (DAG)1 (Gal)2 (Glc)1 (Gro)2 (*)1 (P)2. ATP + D-Alanine + G13192 <=> AMP + Diphosphate + G13193 (R12904, EC 6.1.1.13). Catalysed by D-alanine--poly(phosphoribitol) ligase subunit 1: M9782_17000; membrane protein involved in D-alanine export: M9782_17005; D-alanine transfer protein: M9782_17010; D-alanine--poly(phosphoribitol) ligase subunit 2: M9782_16995.
  UDP-N-acetyl-D-glucosamine + di-trans,poly-cis-Undecaprenyl phosphate => N-Acetyl-alpha-D-glucosaminyl-diphospho-ditrans,octacis-undecaprenol. UDP-N-acetyl-D-glucosamine + di-trans,poly-cis-Undecaprenyl phosphate <=> N-Acetyl-alpha-D-glucosaminyl-diphospho-ditrans,octacis-undecaprenol + UMP (R12859, EC 2.7.8.33). Catalysed by UDP-GlcNAc:undecaprenyl-phosphate/decaprenyl-phosphate GlcNAc-1-phosphate transferase: wecA (M9782_00775), wecA (M9782_09080).
  D-Alanine + alpha-Glycosylated WTA => (Ala)1 (Glc)1 (GlcNAc)1 (Gro)2 (ManNAc)1 (*)1 (P)2 (PP-Und)1. ATP + D-Alanine + alpha-Glycosylated WTA <=> AMP + Diphosphate + G13180 (R12863, EC 6.1.1.13). Catalysed by D-alanine--poly(phosphoribitol) ligase subunit 1: M9782_17000; membrane protein involved in D-alanine export: M9782_17005; D-alanine transfer protein: M9782_17010; D-alanine--poly(phosphoribitol) ligase subunit 2: M9782_16995.
  D-Alanine + beta-Glycosylated WTA => (Ala)1 (Glc)1 (GlcNAc)1 (Gro)1 (ManNAc)1 (Rib-ol)2 (*)1 (P)3 (PP-Und)1. ATP + D-Alanine + beta-Glycosylated WTA <=> AMP + Diphosphate + G13171 (R12867, EC 6.1.1.13). Catalysed by D-alanine--poly(phosphoribitol) ligase subunit 1: M9782_17000; membrane protein involved in D-alanine export: M9782_17005; D-alanine transfer protein: M9782_17010; D-alanine--poly(phosphoribitol) ligase subunit 2: M9782_16995.
  D-Alanine + alpha-O-GlcNAcylated WTA => (Ala)1 (GlcNAc)2 (Gro)2 (ManNAc)1 (Rib-ol)1 (*)1 (P)3 (PP-Und)1. ATP + D-Alanine + alpha-O-GlcNAcylated WTA <=> AMP + Diphosphate + G13175 (R12871, EC 6.1.1.13). Catalysed by D-alanine--poly(phosphoribitol) ligase subunit 1: M9782_17000; membrane protein involved in D-alanine export: M9782_17005; D-alanine transfer protein: M9782_17010; D-alanine--poly(phosphoribitol) ligase subunit 2: M9782_16995.
  D-Alanine + beta-O-GlcNAcylated WTA => (Ala)1 (GlcNAc)2 (Gro)2 (ManNAc)1 (Rib-ol)1 (*)1 (P)3 (PP-Und)1. ATP + D-Alanine + beta-O-GlcNAcylated WTA <=> AMP + Diphosphate + G13177 (R12873, EC 6.1.1.13). Catalysed by D-alanine--poly(phosphoribitol) ligase subunit 1: M9782_17000; membrane protein involved in D-alanine export: M9782_17005; D-alanine transfer protein: M9782_17010; D-alanine--poly(phosphoribitol) ligase subunit 2: M9782_16995.
  D-Alanine + (GlcNAc)2 (Gro)2 (ManNAc)1 (Rib-ol)1 (*)1 (P)3 (PP-Und)1 => (Ala)1 (GlcNAc)2 (Gro)2 (ManNAc)1 (Rib-ol)1 (*)1 (P)3 (PP-Und)1. ATP + D-Alanine + G13178 <=> AMP + Diphosphate + G13179 (R12875, EC 6.1.1.13). Catalysed by D-alanine--poly(phosphoribitol) ligase subunit 1: M9782_17000; membrane protein involved in D-alanine export: M9782_17005; D-alanine transfer protein: M9782_17010; D-alanine--poly(phosphoribitol) ligase subunit 2: M9782_16995.

Name of this pathway: Teichoic acid biosynthesis - Pectobacterium actinidiae
KEGG pathway pacb00552
Class: Metabolism > Glycan biosynthesis and metabolism
